Lipid IV(A) biosynthesis in Algoriella xinjiangensis

Class: Glycolipid biosynthesis. Proteins placed by automatic annotation (unreviewed entries).

Sub-pathway: lipid IV(A) from (3R)-3-hydroxytetradecanoyl-[acyl-carrier-protein] and UDP-N-acetyl-alpha-D-glucosamine
Step 2 of 6: UDP-3-O-acyl-N-acetylglucosamine deacetylase (EC 3.5.1.108); 3-hydroxyacyl-[acyl-carrier-protein] dehydratase (EC 4.2.1.59). Genes: fabZ (SAMN05421738_11033, A0A1I4Y0B1)
  a UDP-3-O-[(3R)-3-hydroxyacyl]-N-acetyl-alpha-D-glucosamine + H2O = a UDP-3-O-[(3R)-3-hydroxyacyl]-alpha-D-glucosamine + acetate [RHEA:67816]
  a (3R)-hydroxyacyl-[ACP] = a (2E)-enoyl-[ACP] + H2O [RHEA:13097]
Step 6 of 6: tetraacyldisaccharide 4'-kinase (EC 2.7.1.130). Genes: lpxK (SAMN05421738_11054, A0A1I4Y0F8)
  a lipid A disaccharide + ATP = a lipid IVA + ADP + H(+) [RHEA:67840]
